Organism: Rattus norvegicus (translated from human by orthology)

Regulation collected from pathway and interaction resources:
Csnk2a1 (Casein kinase II subunit alpha) acts on [this gene product] [HPRD, PhosphoPoint, PhosphoSite, phosphoELM; PMID 9647734]
Csnk2a2 acts on [this gene product] [PhosphoPoint, PhosphoSite, phosphoELM; PMID 9647734]
Prkca acts on [this gene product] [HPRD, PhosphoPoint, phosphoELM; PMID 9647734]
Signalling regulators without a cited paper, each acts on [this gene product]: Prkcb, Prkcd, Prkce, Prkcg [HPRD, phosphoELM]
Binding partners, no direction known: Kel [HINT, HPRD, SPIKE; PMID 10556484, 9647734, 16189514]

Target: Xk
Identifier: Q3B7L3